L-lysine degradation via saccharopine pathway in Phytomonospora endophytica

Class: Amino-acid degradation. Proteins placed by automatic annotation (unreviewed entries).

Member: dihydrolipoyllysine-residue acetyltransferase (EC 2.3.1.12). Genes: HNR73_002562 (A0A841FLM5)
  N(6)-[(R)-dihydrolipoyl]-L-lysyl-[protein] + acetyl-CoA = N(6)-[(R)-S(8)-acetyldihydrolipoyl]-L-lysyl-[protein] + CoA [RHEA:17017]
